Organism: Physcomitrium patens
Source: MapMan bin assignment (PLAZA 5.0)

Genes assigned to this bin (2):
- LOC112291621 (choline/ethanolaminephosphotransferase 1)
- LOC112294051 (choline/ethanolaminephosphotransferase 1)

MapMan bin: Lipid metabolism > glycerolipid biosynthesis > phosphatidylethanolamine > CDP-ethanolamine pathway > aminoalcohol phosphotransferase
Identifier: 5.2.4.1.4
Parent bin: Lipid metabolism > glycerolipid biosynthesis > phosphatidylethanolamine > CDP-ethanolamine pathway
